Organism: Adhaeribacter pallidiroseus. Proteins placed by automatic annotation (unreviewed entries).

Sub-pathway: D-glyceraldehyde 3-phosphate and acetaldehyde from 2-deoxy-alpha-D-ribose 1-phosphate
Step 2 of 2: deoxyribose-phosphate aldolase (EC 4.1.2.4). Genes: deoC (AHMF7616_03338, A0A369QK05)
  2-deoxy-D-ribose 5-phosphate = D-glyceraldehyde 3-phosphate + acetaldehyde [RHEA:12821]

Pathway: 2-deoxy-D-ribose 1-phosphate degradation (carbohydrate degradation) in Adhaeribacter pallidiroseus.
